Alanine, aspartate and glutamate metabolism in Pseudomonas syringae pv. phaseolicola (strain 1448A / Race 6)
Subsystem of Path2Models BMID000000141850, a genome-scale metabolic model of Pseudomonas syringae pv. phaseolicola (strain 1448A / Race 6). It holds 30 reactions and 30 genes.
The model assigns no subsystems; reactions are grouped by the KEGG pathway of their KEGG reaction, so a group may be only a fragment of its pathway. Arrows are two-way because the pipeline did not curate directions.

1. 5-phosphoribosylamine:diphosphate phospho-alpha-D-ribosyltransferase (glutamate-amidating), EC 2.4.2.14
   H2O + L-glutamine zwitterion + 5-phosphoribosyl diphosphate <-> diphosphate(3-) + 5-phosphonato-D-ribosylaminium(1-) + L-glutamate  (intracellular)
   Genes: PSPPH_1662 or PSPPH_2915
   KEGG R01072

2. hydrogen-carbonate:L-glutamine amido-ligase (ADP-forming, carbamate-phosphorylating), EC 6.3.5.5
   H2O + 2 ATP + L-glutamine zwitterion + bicarbonate <-> 2 H(+) + carbamoyl phosphate(2-) + 2 ADP + L-glutamate + phosphate  (intracellular)
   Genes: PSPPH_4202 or PSPPH_4203
   KEGG R00575

3. carbamoyl-phosphate:L-aspartate carbamoyltransferase, EC 2.1.3.2
   H(+) + N-carbamoyl-L-aspartate(2-) + phosphate <-> carbamoyl phosphate(2-) + L-aspartate(1-)  (intracellular)
   Genes: PSPPH_0473
   KEGG R01397

4. IMP:L-aspartate ligase (GDP-forming), EC 6.3.4.4
   H(+) + IMP(2-) + L-aspartate(1-) + GTP <-> 2 H(+) + GDP(2-) + N(6)-(1,2-dicarboxylatoethyl)-AMP(4-) + phosphate  (intracellular)
   Genes: PSPPH_0570
   KEGG R01135

5. N6-(1,2-dicarboxyethyl)AMP AMP-lyase (fumarate-forming), EC 4.3.2.2
   AMP + fumarate(2-) <-> N(6)-(1,2-dicarboxylatoethyl)-AMP(4-)  (intracellular)
   Genes: PSPPH_3104
   KEGG R01083

6. L-aspartate:L-glutamine amido-ligase (AMP-forming), EC 6.3.5.4
   H2O + ATP + L-glutamine zwitterion + L-aspartate(1-) <-> H(+) + diphosphate(3-) + AMP + L-asparagine zwitterion + L-glutamate  (intracellular)
   Genes: PSPPH_1509 or PSPPH_5135 or PSPPH_0398 or PSPPH_0400
   KEGG R00578

7. L-Asparagine amidohydrolase, EC 3.5.1.1, 3.5.1.38, 3.5.5.4
   NH4(+) + L-aspartate(1-) <-> L-asparagine zwitterion + H2O  (intracellular)
   Genes: PSPPH_5135 or PSPPH_1509
   KEGG R00485

8. L-aspartate:ammonia ligase (AMP-forming), EC 6.3.1.1, 6.3.5.4
   H(+) + diphosphate(3-) + AMP + L-asparagine zwitterion <-> NH4(+) + ATP + L-aspartate(1-)  (intracellular)
   Genes: PSPPH_1509 or PSPPH_5135
   KEGG R00483

9. L-Aspartic acid:oxygen oxidoreductase (deaminating), EC 1.4.3.15, 1.4.3.16, 1.4.3.2
   H2O + dioxygen + L-aspartate(1-) <-> NH4(+) + hydrogen peroxide + oxaloacetate  (intracellular)
   Genes: PSPPH_3956
   KEGG R00357

10. L-Aspartate ammonia-lyase, EC 3.5.1.38, 4.3.1.1
   NH4(+) + fumarate(2-) <-> L-aspartate(1-)  (intracellular)
   Genes: PSPPH_5133
   KEGG R00490

11. L-Aspartate:2-oxoglutarate aminotransferase, EC 2.6.1.1
   oxaloacetate + L-glutamate <-> 2-oxoglutarate + L-aspartate(1-)  (intracellular)
   Genes: PSPPH_2453 or PSPPH_3631
   KEGG R00355

12. L-Alanine:2-oxoglutarate aminotransferase, EC 2.6.1.2
   pyruvate + L-glutamate <-> 2-oxoglutarate + L-alanine zwitterion  (intracellular)
   Genes: PSPPH_3631 or PSPPH_2453
   KEGG R00258

13. L-Glutamate:NADP+ oxidoreductase (transaminating), EC 1.4.1.13
   H(+) + 2-oxoglutarate + L-glutamine zwitterion + NADPH <-> NADP(+) + 2 L-glutamate  (intracellular)
   Genes: PSPPH_0398 or PSPPH_0400 or PSPPH_2453 or PSPPH_3560 or PSPPH_1509
   KEGG R00114

14. L-glutamate:NAD+ oxidoreductase (transaminating), EC 1.4.1.14
   H(+) + NADH(2-) + 2-oxoglutarate + L-glutamine zwitterion <-> NAD(+) + 2 L-glutamate  (intracellular)
   Genes: PSPPH_0398 or PSPPH_0400 or PSPPH_2453 or PSPPH_3560 or PSPPH_1509
   KEGG R00093

15. L-glutamate:NAD+ oxidoreductase (deaminating), EC 1.4.1.2, 1.4.1.3, 1.4.1.4
   H2O + NAD(+) + L-glutamate <-> H(+) + NADH(2-) + NH4(+) + 2-oxoglutarate  (intracellular)
   Genes: PSPPH_3560 or PSPPH_0398 or PSPPH_0400 or PSPPH_2453
   KEGG R00243

16. 4-aminobutanoate:2-oxoglutarate aminotransferase, EC 2.6.1.19
   4-oxobutanoate + L-glutamate <-> 4-aminobutanoate + 2-oxoglutarate  (intracellular)
   Genes: PSPPH_5040
   KEGG R01648

17. 4-aminobutyrate transaminase (pyruvate dependent), EC 2.6.1.-, 2.6.1.96
   4-oxobutanoate + L-alanine zwitterion <-> 4-aminobutanoate + pyruvate  (intracellular)
   Genes: PSPPH_5040
   KEGG R10178

18. L-Alanine:glyoxylate aminotransferase, EC 2.6.1.44
   pyruvate + glycine <-> L-alanine zwitterion + glyoxylate  (intracellular)
   Genes: PSPPH_3631
   KEGG R00369

19. L-Alanine:NAD+ oxidoreductase (deaminating), EC 1.4.1.1
   H2O + L-alanine zwitterion + NAD(+) <-> H(+) + NADH(2-) + NH4(+) + pyruvate  (intracellular)
   Genes: PSPPH_3631
   KEGG R00396

20. Succinate-semialdehyde:NAD+ oxidoreductase, EC 1.2.1.16, 1.2.1.24
   2 H(+) + NADH(2-) + succinate(2-) <-> 4-oxobutanoate + H2O + NAD(+)  (intracellular)
   Genes: PSPPH_2572
   KEGG R00713

21. (S)-1-pyrroline-5-carboxylate:NAD+ oxidoreductase, EC 1.5.1.-, 1.5.1.12
   2 H2O + (S)-1-pyrroline-5-carboxylate + NAD(+) <-> H(+) + NADH(2-) + L-glutamate  (intracellular)
   Genes: PSPPH_0496
   KEGG R00707

22. L-Glutamate:ammonia ligase (ADP-forming), EC 6.3.1.2
   H(+) + L-glutamine zwitterion + ADP + phosphate <-> NH4(+) + ATP + L-glutamate  (intracellular)
   Genes: PSPPH_2916 or PSPPH_3419 or PSPPH_4847 or PSPPH_4897 or PSPPH_4898 or PSPPH_2883
   KEGG R00253

23. L-Glutamine amidohydrolase, EC 1.4.1.13, 1.4.7.1, 3.5.1.2, 3.5.1.38, 4.3.3.6, 6.3.5.4, 6.3.5.5
   H2O + L-glutamine zwitterion <-> NH4(+) + L-glutamate  (intracellular)
   Genes: PSPPH_2883 or PSPPH_2916 or PSPPH_3419 or PSPPH_4847 or PSPPH_4897 or PSPPH_4898
   KEGG R00256

24. (S)-1-pyrroline-5-carboxylate:NADP+ oxidoreductase, EC 1.5.1.12
   2 H2O + (S)-1-pyrroline-5-carboxylate + NADP(+) <-> H(+) + NADPH + L-glutamate  (intracellular)
   Genes: PSPPH_0496
   KEGG R00708

25. L-glutamine:D-fructose-6-phosphate isomerase (deaminating), EC 2.6.1.16
   L-glutamine zwitterion + beta-D-fructofuranose 6-phosphate(2-) <-> 2-ammonio-2-deoxy-D-glucopyranose 6-phosphate(1-) + L-glutamate  (intracellular)
   Genes: PSPPH_5203 or PSPPH_3706 or PSPPH_4322
   KEGG R00768

26. L-Glutamate:NADP+ oxidoreductase (deaminating), EC 1.4.1.13, 1.4.1.2, 1.4.1.3, 1.4.1.4
   H2O + NADP(+) + L-glutamate <-> H(+) + NH4(+) + 2-oxoglutarate + NADPH  (intracellular)
   Genes: PSPPH_0398 or PSPPH_0400 or PSPPH_2453 or PSPPH_3560
   KEGG R00248

27. Succinate-semialdehyde:NADP+ oxidoreductase, EC 1.2.1.16, 1.2.1.79
   2 H(+) + succinate(2-) + NADPH <-> 4-oxobutanoate + H2O + NADP(+)  (intracellular)
   Genes: PSPPH_2572
   KEGG R00714

28. L-alanine:oxaloacetate aminotransferase, EC 2.6.1.12
   pyruvate + L-aspartate(1-) <-> L-alanine zwitterion + oxaloacetate  (intracellular)
   Genes: PSPPH_3631
   KEGG R00400

29. L-Citrulline:L-aspartate ligase (AMP-forming), EC 6.3.4.5
   H(+) + diphosphate(3-) + AMP + (N(omega)-L-arginino)succinate(1-) <-> L-citrulline zwitterion + ATP + L-aspartate(1-)  (intracellular)
   Genes: PSPPH_3886
   KEGG R01954

30. 2-(Nomega-L-arginino)succinate arginine-lyase (fumarate-forming), EC 4.3.2.1
   L-argininium(1+) + fumarate(2-) <-> (N(omega)-L-arginino)succinate(1-)  (intracellular)
   Genes: PSPPH_0071
   KEGG R01086

Genes: PSPPH_1662, PSPPH_2915, PSPPH_3104, PSPPH_0570, PSPPH_4202, PSPPH_4203, PSPPH_0473, PSPPH_1509, PSPPH_5135, PSPPH_0398, PSPPH_0400, PSPPH_3956, PSPPH_2453, PSPPH_3631, PSPPH_3886, PSPPH_5133, PSPPH_0071, PSPPH_2572, PSPPH_3560, PSPPH_5040, PSPPH_2916, PSPPH_3419, PSPPH_4847, PSPPH_4897, PSPPH_4898, PSPPH_2883, PSPPH_0496, PSPPH_5203, PSPPH_3706, PSPPH_4322